A KEGG organism pathway
Organism: Spiractinospora alimapuensis (Prokaryotes > Bacteria > Actinomycetota > Spiractinospora)
The steps and any description are KEGG's general ones. This genome's genes are matched to them by orthology.

## Genes
J4H86_09890: HSP90 family protein [K04079]
J4H86_18510: HSP90 family protein [K04079]
J4H86_02145: tRNA-Met [K14230]
J4H86_07315: tRNA-Ile [K14230]
J4H86_10070: tRNA-Met [K14230]
J4H86_19520: tRNA-Met [K14230]
dnaK (J4H86_16930): molecular chaperone DnaK [K04043]
J4H86_23500: Hsp70 family protein [K04043]
groL (J4H86_15170): chaperonin GroEL [K04077; EC 5.6.1.7]
groL (J4H86_19945): chaperonin GroEL [K04077; EC 5.6.1.7]

The pathway described above: Integrated stress response (ISR) signaling pathway - Spiractinospora alimapuensis
KEGG pathway saiu04156
Class: Cellular Processes > Cell growth and death
